Cct8
Organism: Mus musculus (translated from human by orthology)
Evidence: text mining, prediction, high-throughput screens or automatic expansion of pathway diagrams; not curated as such by hand
Identifier: P42932
Protein name: T-complex protein 1 subunit theta

Text-mined or predicted regulation:
Transcription factors without a cited paper, each regulates transcription of Cct8: Brca1, Srf, Zbtb33 [ENCODE-proximal]; E2f1, Myc [RegNetwork, TRED, DoRothEA confidence D]; E2f4, Ets1, Sox2 [PAZAR, DoRothEA confidence D]